Organism: Lentzea fradiae. Proteins placed by automatic annotation (unreviewed entries).

Sub-pathway: GMP from XMP (L-Gln route)
Step 1 of 1: GMP synthase (glutamine-hydrolyzing) (EC 6.3.5.2). Genes: guaA (SAMN05216553_102621, A0A1G7N1H9)
  XMP + L-glutamine + ATP + H2O = GMP + L-glutamate + AMP + diphosphate + 2 H(+) [RHEA:11680]

Pathway: GMP biosynthesis (purine metabolism) in Lentzea fradiae.
